One subsystem of EMBL GEMs Elstera litoralis Dia 1, a genome-scale metabolic model of Elstera litoralis Dia 1: 5 reactions and 2 genes.
The model file names no subsystems; reactions are grouped by the subsystem or pathway that their identifiers have in BiGG, VMH, KEGG or MetaCyc, so a group may be only a fragment of its pathway.

1. DCPDPS
   Farnesyl diphosphate + 7 Isopentenyl diphosphate => 7 Diphosphate + (E,E,E,E,E,E,E,Z,Z) Decaprenyl diphosphate  (cytosol)

2. UDPDPS2
   Isopentenyl diphosphate + (E,E,E,E,E,E,E,Z,Z) Decaprenyl diphosphate => Diphosphate + Undecaprenyl diphosphate  (cytosol)
   Genes: WP_045776646.1

3. Decaprenyl synthase, EC 2.5.1.91
   Farnesyl diphosphate + 7 Isopentenyl diphosphate => 7 Diphosphate + All trans Decaprenyl diphosphate  (cytosol)
   Genes: WP_045776646.1

4. Undecaprenyl-diphosphate synthase
   Isopentenyl diphosphate + All trans Decaprenyl diphosphate => Diphosphate + Undecaprenyl diphosphate  (cytosol)
   Genes: WP_045776646.1

5. 2C-methyl-D-erythritol 2,4 cyclodiphosphate dehydratase
   2-C-methyl-D-erythritol 2,4-cyclodiphosphate + H+ => 1-hydroxy-2-methyl-2-(E)-butenyl 4-diphosphate + H2O  (cytosol)
   Genes: WP_045776102.1

Subsystem: Polyprenyl Metabolism